Organism: Chromobacterium violaceum ATCC 12472. Proteins placed by automatic annotation (unreviewed entries).

Sub-pathway: glutaryl-CoA from L-lysine
Step 6 of 6: dihydrolipoyllysine-residue succinyltransferase (EC 2.3.1.61). Genes: sucB (CV_1072, Q7NZ50)
  N(6)-[(R)-dihydrolipoyl]-L-lysyl-[protein] + succinyl-CoA = N(6)-[(R)-S(8)-succinyldihydrolipoyl]-L-lysyl-[protein] + CoA [RHEA:15213]

Pathway: L-lysine degradation via saccharopine pathway (amino-acid degradation) in Chromobacterium violaceum ATCC 12472.
